Vesicle trafficking > multi-pathway trafficking regulation > clathrin coated vesicle (CCV) machinery > AP-1 trans-Golgi network cargo adaptor complex > large subunit beta (AP1/2B)
Solanum lycopersicum, MapMan bin assignment (MapMan store resource 539)

Identifier: 22.5.1.2.2
Parent bin: Vesicle trafficking > multi-pathway trafficking regulation > clathrin coated vesicle (CCV) machinery > AP-1 trans-Golgi network cargo adaptor complex

Genes assigned to this bin (1):
- LOC101252011 (beta-adaptin-like protein C)
